Organism: Allium sativum
Source: MapMan bin assignment (PLAZA 5.0)

Polymerase activities (61):
Asa6G01902, Asa4G06523, Asa6G03799, Asa0G04691, Asa5G00091, Asa1G01451, Asa0G05649, Asa1G01585, Asa0G04733, Asa6G01349, Asa0G01067, Asa7G02113, Asa3G00114, Asa6G05956, Asa0G05258, Asa5G02643, Asa4G00786, Asa7G06736, Asa5G00093, Asa6G04109, Asa0G04578, Asa8G00594, Asa1G01910, Asa0G00123, Asa2G04220,
Asa7G07179, Asa0G00125, Asa6G06112, Asa0G04660, Asa6G00916, Asa1G01761, Asa6G05853, Asa4G03839, Asa4G05635, Asa2G07475, Asa6G05639, Asa7G07170, Asa0G01640, Asa0G05629, Asa1G04540, Asa3G05070, Asa4G01282, Asa0G04580, Asa6G06931, Asa2G06793, Asa6G01895, Asa8G04919, Asa8G01563, Asa0G03915, Asa1G01134,
Asa8G05380, Asa5G02718, Asa4G03845, Asa4G03081, Asa4G01233, Asa5G01978, Asa0G03917, Asa8G02981, Asa2G00665, Asa6G02662, Asa1G04146

Transcriptional regulation (116):
Asa0G00280 Asa0G00789 Asa0G00923 Asa0G02064 Asa0G02745 Asa0G03800 Asa0G03817 Asa0G03818 Asa0G03834 Asa0G04492 Asa0G04493 Asa0G04540 Asa1G00188 Asa1G00197 Asa1G00199 Asa1G00201 Asa1G00205 Asa1G00211 Asa1G00214 Asa1G00216 Asa1G00217 Asa1G01061 Asa1G02227 Asa1G02536 Asa1G02539
Asa1G04728 Asa2G00057 Asa2G00844 Asa2G01696 Asa2G02511 Asa2G02595 Asa2G03626 Asa2G04773 Asa2G04774 Asa2G05062 Asa2G05430 Asa2G05446 Asa2G05448 Asa2G05924 Asa2G06485 Asa2G06793 Asa2G07344 Asa2G07345 Asa2G07346 Asa2G07351 Asa2G07356 Asa2G07358 Asa2G07360 Asa2G07362 Asa3G00316
Asa3G00317 Asa3G00319 Asa3G00320 Asa3G00321 Asa3G00323 Asa3G00679 Asa3G00681 Asa3G00686 Asa3G00961 Asa3G01528 Asa3G01529 Asa3G01859 Asa3G04232 Asa3G04234 Asa3G04236 Asa3G04942 Asa4G00555 Asa4G01044 Asa4G02018 Asa4G03209 Asa4G03457 Asa4G05504 Asa4G05505 Asa4G06139 Asa5G02013
Asa5G03356 Asa5G03357 Asa5G03358 Asa5G03359 Asa5G04989 Asa6G00019 Asa6G00089 Asa6G00881 Asa6G01473 Asa6G01474 Asa6G02067 Asa6G02068 Asa6G02079 Asa6G02083 Asa6G02086 Asa6G02691 Asa6G03025 Asa6G06009 Asa6G06082 Asa6G06170 Asa6G07126 Asa6G07127 Asa6G07128 Asa7G00886 Asa7G01153
Asa7G01154 Asa7G01244 Asa7G02161 Asa7G03353 Asa7G03848 Asa7G06652 Asa7G06799 Asa7G06910 Asa8G00160 Asa8G00632 Asa8G01133 Asa8G01600 Asa8G01601 Asa8G02534 Asa8G02987 Asa8G03524

MapMan bin: RNA biosynthesis > organelle machinery
Identifier: 15.6
Parent bin: RNA biosynthesis
Child terms with annotated genes: RNA biosynthesis > organelle machinery > RNA polymerase activities (61); RNA biosynthesis > organelle machinery > transcriptional regulation (116)
